Organism: Lampropedia cohaerens. Proteins placed by automatic annotation (unreviewed entries).

Member: 4-hydroxybenzoate polyprenyltransferase (EC 2.5.1.39). Genes: ubiA (AAV94_05875, A0A0U1Q0Q2)
  all-trans-octaprenyl diphosphate + 4-hydroxybenzoate = 4-hydroxy-3-(all-trans-octaprenyl)benzoate + diphosphate [RHEA:27782]
Member: 2-methoxy-6-polyprenyl-1,4-benzoquinol methylase (EC 2.1.1.201); demethylmenaquinone methyltransferase (EC 2.1.1.163). Genes: ubiE (AAV94_13835, A0A0U1PWF9)
  a 2-methoxy-6-(all-trans-polyprenyl)benzene-1,4-diol + S-adenosyl-L-methionine = a 5-methoxy-2-methyl-3-(all-trans-polyprenyl)benzene-1,4-diol + S-adenosyl-L-homocysteine + H(+) [RHEA:28286]
  a 2-demethylmenaquinol + S-adenosyl-L-methionine = a menaquinol + S-adenosyl-L-homocysteine + H(+) [RHEA:42640]
Member: 3-demethylubiquinol 3-O-methyltransferase (EC 2.1.1.64); 2-polyprenyl-6-hydroxyphenol methylase (EC 2.1.1.222). Genes: ubiG (AAV94_07040, A0A0U1PZN9)
  a 3-demethylubiquinol + S-adenosyl-L-methionine = a ubiquinol + S-adenosyl-L-homocysteine + H(+) [RHEA:44380]
  a 3-(all-trans-polyprenyl)benzene-1,2-diol + S-adenosyl-L-methionine = a 2-methoxy-6-(all-trans-polyprenyl)phenol + S-adenosyl-L-homocysteine + H(+) [RHEA:31411]
Other members. Genes: AAV94_10020 (A0A0U1PY91), ubiB (AAV94_01600, A0A0U1Q2W9)

Pathway: ubiquinone biosynthesis (cofactor biosynthesis) in Lampropedia cohaerens.
